Organism: Sphingobacterium humi. Proteins placed by automatic annotation (unreviewed entries).

Member: thymidylate synthase (EC 2.1.1.45). Genes: thyA (GQF63_02265, A0A6N8KVT7)
  dUMP + (6R)-5,10-methylene-5,6,7,8-tetrahydrofolate = 7,8-dihydrofolate + dTMP [RHEA:12104]

Pathway: dTTP biosynthesis (pyrimidine metabolism) in Sphingobacterium humi.
